# Multi-process regulation > calcium-dependent signalling > calcium sensor (CaM)

Organism: Actinidia chinensis
Source: MapMan bin assignment (PLAZA 5.0)

Genes assigned to this bin (2):
- Actinidia34650
- Actinidia39834

Identifier: 27.7.1
Parent bin: Multi-process regulation > calcium-dependent signalling
